Nucleotide Metabolism in Clostridium puniceum DSM 2619
Subsystem of EMBL GEMs Clostridium puniceum DSM 2619, a genome-scale metabolic model of Clostridium puniceum DSM 2619. It holds 4 reactions and 4 genes.
The model file names no subsystems; reactions are grouped by the subsystem or pathway that their identifiers have in BiGG, VMH, KEGG or MetaCyc, so a group may be only a fragment of its pathway.

- AMP + Inorganic triphosphate <=> ADP + Diphosphate in the cytosol. Adenylate kinase (Inorganic triphosphate) (EC 2.7.4.3), encoded by WP_077846177.1.
- CMP + H+ + H2O => Ammonium + UMP in the cytosol. CMP deaminase (EC 3.5.4.12), encoded by WP_077849943.1.
- ATP + Ammonium + UTP => ADP + CTP + 2 H+ + Phosphate in the cytosol. CTP synthase  NH3 (EC 6.3.4.2), encoded by WP_077849954.1.
- H+ + H2O + 5-Methylcytosine <=> Ammonium + Thymine in the cytosol. 5-Methylcytosine aminohydrolase (EC 3.5.4.1), encoded by WP_077848312.1.

Genes: WP_077846177.1, WP_077849943.1, WP_077849954.1, WP_077848312.1